# Nitrotoluene degradation - Methanocaldococcus vulcanius
KEGG pathway mvu00633
Organism: Methanocaldococcus vulcanius (Prokaryotes > Archaea > Methanobacteriota > Methanocaldococcus)
Projected from a reference pathway through KEGG orthologs, so not all of it need apply to this organism.
Class: Metabolism > Xenobiotics biodegradation and metabolism

## Reactions
2,4-Diamino-6-nitrotoluene <=> 2,4-Diamino-6-hydroxylaminotoluene (R08034, EC 1.2.7.1, 1.2.7.4). Catalysed by pyruvate ferredoxin oxidoreductase alpha subunit: Metvu_1159; pyruvate ferredoxin oxidoreductase beta subunit: Metvu_1160; pyruvate ferredoxin oxidoreductase delta subunit: Metvu_1158; pyruvate ferredoxin oxidoreductase gamma subunit: Metvu_1157; anaerobic carbon-monoxide dehydrogenase iron sulfur subunit: Metvu_1161, Metvu_1162, Metvu_1185; anaerobic carbon-monoxide dehydrogenase catalytic subunit: Metvu_0628.
